Organism: Thalassolituus oleivorans MIL-1. Proteins placed by automatic annotation (unreviewed entries).

Sub-pathway: L-serine from 3-phospho-D-glycerate
Step 1 of 3: phosphoglycerate dehydrogenase (EC 1.1.1.95); 2-oxoglutarate reductase (EC 1.1.1.399). Genes: TOL_3245 (M5DUU0)
  (2R)-3-phosphoglycerate + NAD(+) = 3-phosphooxypyruvate + NADH + H(+) [RHEA:12641]
  (R)-2-hydroxyglutarate + NAD(+) = 2-oxoglutarate + NADH + H(+) [RHEA:49612]
Step 2 of 3: phosphoserine transaminase (EC 2.6.1.52). Genes: serC (TOL_2289, M5DRZ2)
  O-phospho-L-serine + 2-oxoglutarate = 3-phosphooxypyruvate + L-glutamate [RHEA:14329]
  4-(phosphooxy)-L-threonine + 2-oxoglutarate = (R)-3-hydroxy-2-oxo-4-phosphooxybutanoate + L-glutamate [RHEA:16573]
Step 3 of 3: phosphoserine phosphatase (EC 3.1.3.3). Genes: TOL_3048 (M5DV70)
  O-phospho-L-serine + H2O = L-serine + phosphate [RHEA:21208]
  O-phospho-D-serine + H2O = D-serine + phosphate [RHEA:24873]

Pathway: L-serine biosynthesis (amino-acid biosynthesis) in Thalassolituus oleivorans MIL-1.
